MapMan bin: Phytohormone action > salicylic acid > transport > salicylic acid transporter (EDS5)
Species: Calamus simplicifolius
Database: MapMan bin assignment (PLAZA 5.0)
Identifier: 11.8.4.1
Parent bin: Phytohormone action > salicylic acid > transport

Genes assigned to this bin (1):
- CALSI_Maker00029882
